# O-Antigen nucleotide sugar biosynthesis - Thiomonas arsenitoxydans
KEGG pathway thi00541
Organism: Thiomonas arsenitoxydans (Prokaryotes > Bacteria > Betaproteobacteria > Thiomonas)
Genes are placed on KEGG's reference pathway by orthology. The organism may not use every step.
Class: Metabolism > Glycan biosynthesis and metabolism

ADP-LDmanHep biosynthesis, sedoheptulose-7P => ADP-LDmanHep (module M00064, complete in this genome):
(1) Sedoheptulose 7-phosphate <=> D-glycero-beta-D-manno-Heptose 7-phosphate (R05645, EC 5.3.1.28). Catalysed by D-sedoheptulose 7-phosphate isomerase: diaA (THI_0556).
(2) D-glycero-beta-D-manno-Heptose 7-phosphate => D-glycero-beta-D-manno-Heptose 1,7-bisphosphate. ATP + D-glycero-beta-D-manno-Heptose 7-phosphate <=> ADP + D-glycero-beta-D-manno-Heptose 1,7-bisphosphate (R05646, EC 2.7.1.167). Catalysed by D-glycero-beta-D-manno-heptose-7-phosphate kinase: THI_1291.
(3) D-glycero-beta-D-manno-Heptose 1,7-bisphosphate => D-glycero-beta-D-manno-Heptose 1-phosphate. D-glycero-beta-D-manno-Heptose 1,7-bisphosphate + H2O <=> D-glycero-beta-D-manno-Heptose 1-phosphate + Orthophosphate (R05647, EC 3.1.3.82). Catalysed by D-glycero-D-manno-heptose 1,7-bisphosphate phosphatase: gmhB (THI_0025).
(4) D-glycero-beta-D-manno-Heptose 1-phosphate => ADP-D-glycero-beta-D-manno-heptose. ATP + D-glycero-beta-D-manno-Heptose 1-phosphate <=> Diphosphate + ADP-D-glycero-beta-D-manno-heptose (R05644, EC 2.7.7.70). Catalysed by D-glycero-beta-D-manno-heptose 1-phosphate adenylyltransferase: THI_2897.
(5) ADP-D-glycero-beta-D-manno-heptose <=> ADP-L-glycero-beta-D-manno-heptose (R05176, EC 5.1.3.20). Catalysed by ADP-L-glycero-D-manno-heptose 6-epimerase: hldD (THI_1292).

CMP-KDO biosynthesis, ribulose-5P => CMP-KDO (module M00063, complete in this genome):
(1) D-Ribulose 5-phosphate <=> D-Arabinose 5-phosphate. D-Arabinose 5-phosphate <=> D-Ribulose 5-phosphate (R01530, EC 5.3.1.13). Catalysed by arabinose-5-phosphate isomerase: kdsD (THI_0230).
(2) D-Arabinose 5-phosphate => 3-Deoxy-D-manno-octulosonate 8-phosphate. 3-Deoxy-D-manno-octulosonate 8-phosphate + Orthophosphate <=> Phosphoenolpyruvate + D-Arabinose 5-phosphate + H2O (R03254, EC 2.5.1.55). Catalysed by 2-dehydro-3-deoxyphosphooctonate aldolase (KDO 8-P synthase): kdsA (THI_2655).
(3) 3-Deoxy-D-manno-octulosonate 8-phosphate => 3-Deoxy-D-manno-octulosonate. 3-Deoxy-D-manno-octulosonate 8-phosphate + H2O <=> 3-Deoxy-D-manno-octulosonate + Orthophosphate (R03350, EC 3.1.3.45). Catalysed by 3-deoxy-D-manno-octulosonate 8-phosphate phosphatase (KDO 8-P phosphatase): THI_0229.
(4) 3-Deoxy-D-manno-octulosonate => CMP-3-deoxy-D-manno-octulosonate. CTP + 3-Deoxy-D-manno-octulosonate <=> Diphosphate + CMP-3-deoxy-D-manno-octulosonate (R03351, EC 2.7.7.38). Catalysed by 3-deoxy-manno-octulosonate cytidylyltransferase (CMP-KDO synthetase): kdsB (THI_2096).

dTDP-L-Rha biosynthesis, Glc-1P => dTDP-L-Rha (module M00793, complete in this genome):
(1) D-Glucose 1-phosphate => dTDP-glucose. dTTP + D-Glucose 1-phosphate <=> Diphosphate + dTDP-glucose (R02328, EC 2.7.7.24). Catalysed by glucose-1-phosphate thymidylyltransferase: rfbA (THI_2967).
(2) dTDP-glucose => dTDP-4-oxo-6-deoxy-D-glucose. dTDP-glucose <=> dTDP-4-oxo-6-deoxy-D-glucose + H2O (R06513, EC 4.2.1.46). Catalysed by dTDP-glucose 4,6-dehydratase: rfbB (THI_2969).
(3) dTDP-4-oxo-6-deoxy-D-glucose <=> dTDP-4-dehydro-beta-L-rhamnose (R06514, EC 5.1.3.13). Catalysed by dTDP-4-dehydrorhamnose 3,5-epimerase: rfbC (THI_2966).
(4) dTDP-4-dehydro-beta-L-rhamnose => dTDP-L-rhamnose. dTDP-L-rhamnose + NADP+ <=> dTDP-4-dehydro-beta-L-rhamnose + NADPH + H+ (R02777, EC 1.1.1.133). Catalysed by dTDP-4-dehydrorhamnose reductase: rfbD (THI_2968).

UDP-GalNAcA biosynthesis, UDP-GlcNAc => UDP-GalNAcA (module M01036, complete in this genome):
(1) UDP-N-acetyl-alpha-D-glucosamine => UDP-N-acetyl-2-amino-2-deoxy-D-glucuronate. UDP-N-acetyl-alpha-D-glucosamine + 2 NAD+ + H2O <=> UDP-N-acetyl-2-amino-2-deoxy-D-glucuronate + 2 NADH + 2 H+ (R00421, EC 1.1.1.136). Catalysed by UDP-N-acetyl-D-glucosamine/UDP-N-acetyl-D-galactosamine dehydrogenase: vipA (THI_1624).
(2) UDP-N-acetyl-2-amino-2-deoxy-D-glucuronate <=> UDP-N-acetyl-D-galactosaminuronic acid (R08706, EC 5.1.3.45). Catalysed by UDP-N-acetylglucosamine/UDP-N-acetyl-alpha-D-glucosaminouronate 4-epimerase: vipB (THI_1625).
(3) From the substrate of step 1: UDP-N-acetyl-alpha-D-glucosamine <=> UDP-N-acetyl-D-galactosamine (R00418, EC 5.1.3.7). Catalysed by UDP-N-acetylglucosamine/UDP-N-acetyl-alpha-D-glucosaminouronate 4-epimerase: vipB.
(4) UDP-N-acetyl-D-galactosamine => UDP-N-acetyl-D-galactosaminuronic acid. UDP-N-acetyl-D-galactosamine + 2 NAD+ + H2O <=> UDP-N-acetyl-D-galactosaminuronic acid + 2 NADH + 2 H+ (R06894, EC 1.1.1.-). Catalysed by UDP-N-acetyl-D-glucosamine/UDP-N-acetyl-D-galactosamine dehydrogenase: vipA.

Und-P-alpha-L-Ara4N biosynthesis, UDP-Glc => UDP-L-Ara4FN => Und-P-alpha-L-Ara4N (module M00761, partly present):
(1) UDP-glucose => UDP-glucuronate. UDP-glucose + H2O + 2 NAD+ <=> UDP-glucuronate + 2 NADH + 2 H+ (R00286, EC 1.1.1.22). Catalysed by UDPglucose 6-dehydrogenase: rkpK (THI_1477).
(2) UDP-glucuronate => UDP-L-Ara4O. Reaction R07658. No gene is listed for this step.
(3) UDP-L-Ara4O => UDP-L-Ara4N. Reaction R07659. No gene is listed for this step.
(4) UDP-L-Ara4N => UDP-L-Ara4FN. Reaction R07660. No gene is listed for this step.
(5) UDP-L-Ara4FN => Undecaprenyl phosphate alpha-L-Ara4FN. UDP-L-Ara4FN + di-trans,poly-cis-Undecaprenyl phosphate <=> Undecaprenyl phosphate alpha-L-Ara4FN + UDP (R07661, EC 2.4.2.53). Catalysed by undecaprenyl-phosphate 4-deoxy-4-formamido-L-arabinose transferase: arnC (THI_2161).
(6) Undecaprenyl phosphate alpha-L-Ara4FN => Undecaprenyl phosphate alpha-L-Ara4N. Undecaprenyl phosphate alpha-L-Ara4FN + H2O <=> Undecaprenyl phosphate alpha-L-Ara4N + Formate (R07662, EC 3.5.1.-). Catalysed by undecaprenyl phosphate-alpha-L-ara4FN deformylase: THI_2227.

GDP-DDmanHep biosynthesis, sedoheptulose-7P => GDP-DDmanHep (module M01028, partly present):
(1) Sedoheptulose 7-phosphate <=> D-glycero-alpha-D-manno-Heptose 7-phosphate (R09769, EC 5.3.1.28). Catalysed by D-sedoheptulose 7-phosphate isomerase: diaA.
(2) D-glycero-alpha-D-manno-Heptose 7-phosphate => D-glycero-alpha-D-manno-Heptose 1,7-bisphosphate. Reaction R09770. No gene is listed for this step.
(3) D-glycero-alpha-D-manno-Heptose 1,7-bisphosphate => D-glycero-alpha-D-manno-Heptose 1-phosphate. D-glycero-alpha-D-manno-Heptose 1,7-bisphosphate + H2O <=> D-glycero-alpha-D-manno-Heptose 1-phosphate + Orthophosphate (R09771, EC 3.1.3.83). Catalysed by D-glycero-D-manno-heptose 1,7-bisphosphate phosphatase: gmhB.
(4) D-glycero-alpha-D-manno-Heptose 1-phosphate => GDP-D-glycero-alpha-D-manno-heptose. Reaction R09772. No gene is listed for this step.

CMP-Leg5Ac7Ac biosynthesis, UDP-BacNAc4NAc => CMP-Leg5Ac7Ac (module M01011, partly present):
(1) UDP-N,N'-diacetylbacillosamine => 2,4-Diacetamido-2,4,6-trideoxy-D-mannopyranose. UDP-N,N'-diacetylbacillosamine + H2O <=> UDP + 2,4-Diacetamido-2,4,6-trideoxy-D-mannopyranose (R10187, EC 3.2.1.184). Catalysed by GDP/UDP-N,N'-diacetylbacillosamine 2-epimerase (hydrolysing): THI_0582.
(2) 2,4-Diacetamido-2,4,6-trideoxy-D-mannopyranose => N,N'-Diacetyllegionaminate. Reaction R10304. No gene is listed for this step.
(3) N,N'-Diacetyllegionaminate => CMP-N,N'-diacetyllegionaminate. CTP + N,N'-Diacetyllegionaminate <=> CMP-N,N'-diacetyllegionaminate + Diphosphate (R10182, EC 2.7.7.82). Catalysed by CMP-N,N'-diacetyllegionaminic acid synthase: THI_3182.

Further reactions:
* CDP-4-dehydro-6-deoxy-D-glucose => CDP-4-dehydro-3,6-dideoxy-D-glucose. CDP-4-dehydro-3,6-dideoxy-D-glucose + NAD+ + H2O <=> CDP-4-dehydro-6-deoxy-D-glucose + NADH + H+ (R03391, EC 1.17.1.1). Catalysed by CDP-4-dehydro-6-deoxyglucose reductase, E3: THI_2798.
* CDP-4-dehydro-6-deoxy-D-glucose => CDP-4-dehydro-3,6-dideoxy-D-glucose. CDP-4-dehydro-3,6-dideoxy-D-glucose + NADP+ + H2O <=> CDP-4-dehydro-6-deoxy-D-glucose + NADPH + H+ (R03392, EC 1.17.1.1). Catalysed by CDP-4-dehydro-6-deoxyglucose reductase, E3: THI_2798.
* D-Glucose 1-phosphate <=> UDP-glucose. UTP + D-Glucose 1-phosphate <=> Diphosphate + UDP-glucose (R00289, EC 2.7.7.9). Catalysed by UTP--glucose-1-phosphate uridylyltransferase: galU (THI_2228).
* N-Acetyl-alpha-D-glucosamine 1-phosphate => UDP-N-acetyl-alpha-D-glucosamine. UTP + N-Acetyl-alpha-D-glucosamine 1-phosphate <=> Diphosphate + UDP-N-acetyl-alpha-D-glucosamine (R00416, EC 2.7.7.23). Catalysed by bifunctional UDP-N-acetylglucosamine pyrophosphorylase / glucosamine-1-phosphate N-acetyltransferase: glmU (THI_0726).

Modules complete in this genome:
* CMP-KDO biosynthesis, ribulose-5P => CMP-KDO (M00063)
* ADP-LDmanHep biosynthesis, sedoheptulose-7P => ADP-LDmanHep (M00064)
* dTDP-L-Rha biosynthesis, Glc-1P => dTDP-L-Rha (M00793)
* UDP-GalNAcA biosynthesis, UDP-GlcNAc => UDP-GalNAcA (M01036)
